Organism: Oryza brachyantha
Source: MapMan bin assignment (PLAZA 5.0)

Genes assigned to this bin (5):
- OB05G24970
- OB08G24330
- LOC102704027 (copper transporter 3-like)
- OB03G28220
- OB09G18270

MapMan bin: Solute transport > channels > copper cation channel (COPT)
Identifier: 24.3.12
Parent bin: Solute transport > channels
